Fatty acid biosynthesis in Prochlorococcus marinus str. MIT 9301

Class: Lipid metabolism. Proteins placed by automatic annotation (unreviewed entries).

Member: 3-oxoacyl-[acyl-carrier-protein] reductase (EC 1.1.1.100). Genes: P9301_04781 (A3PBH6)
  a (3R)-hydroxyacyl-[ACP] + NADP(+) = a 3-oxoacyl-[ACP] + NADPH + H(+) [RHEA:17397]
Member: beta-ketoacyl-[acyl-carrier-protein] synthase I (EC 2.3.1.41); beta-ketoacyl-[acyl-carrier-protein] synthase II (EC 2.3.1.179). Genes: fabF (P9301_18021, A3PFA0)
  a fatty acyl-[ACP] + malonyl-[ACP] + H(+) = a 3-oxoacyl-[ACP] + holo-[ACP] + CO2 [RHEA:22836]
  (9Z)-hexadecenoyl-[ACP] + malonyl-[ACP] + H(+) = 3-oxo-(11Z)-octadecenoyl-[ACP] + holo-[ACP] + CO2 [RHEA:55040]
Other members. Genes: accB (P9301_00261, A3PA74)
